A KEGG organism pathway
Organism: Bradyrhizobium sp. BTAi1 (Prokaryotes > Bacteria > Alphaproteobacteria > Bradyrhizobium)
Projected from a reference pathway through KEGG orthologs, so not all of it need apply to this organism.

Reactions:
D-Ornithine <=> 5-Amino-2-oxopentanoic acid. D-Ornithine + 2-Oxo acid <=> 5-Amino-2-oxopentanoic acid + D-Amino acid (R02459, EC 2.6.1.21). Catalysed by D-alanine transaminase: BBta_1647.
D-Arginine <=> 5-Guanidino-2-oxopentanoate. D-Arginine + 2-Oxo acid <=> 5-Guanidino-2-oxopentanoate + D-Amino acid (R02924, EC 2.6.1.21). Catalysed by D-alanine transaminase: BBta_1647.
L-Alanine <=> D-Alanine (R00401, EC 5.1.1.1). Catalysed by alanine racemase: BBta_3807.
D-Alanine <=> Pyruvate. D-Alanine + 2-Oxoglutarate <=> Pyruvate + D-Glutamate (R01148, EC 2.6.1.21). Catalysed by D-alanine transaminase: BBta_1647.
D-Alanine => D-Alanyl-D-alanine. ATP + 2 D-Alanine <=> ADP + Orthophosphate + D-Alanyl-D-alanine (R01150, EC 6.3.2.4). Catalysed by D-alanine-D-alanine ligase: ddlB (BBta_6169), ddlA (BBta_5374).
D-Alanine <=> Pyruvate. D-Amino acid + Pyruvate <=> 2-Oxo acid + D-Alanine (R01344, EC 2.6.1.21). Catalysed by D-alanine transaminase: BBta_1647.
L-Aspartate <=> D-Aspartate (R00491, EC 5.1.1.13). Catalysed by aspartate racemase: BBta_4741.
D-Glutamine => D-Glutamate. D-Glutamine + H2O <=> D-Glutamate + Ammonia (R01579, EC 3.5.1.2). Catalysed by glutaminase: BBta_3570; phosphoribosylformylglycinamidine synthase subunit PurQ / glutaminase: purQ (BBta_5406).
D-Glutamate => UDP-N-acetylmuramoyl-L-alanyl-D-glutamate. ATP + UDP-N-acetylmuramoyl-L-alanine + D-Glutamate <=> ADP + Orthophosphate + UDP-N-acetylmuramoyl-L-alanyl-D-glutamate (R02783, EC 6.3.2.9). Catalysed by UDP-N-acetylmuramoylalanine--D-glutamate ligase: murD (BBta_6176).
N-Acetyl-D-glutamate <=> N-Acetyl-L-glutamate (R13097, EC 5.1.1.25). Catalysed by L-Ala-D/L-Glu epimerase / N-acetyl-D-glutamate racemase: BBta_5558.
L-Glutamate <=> D-Glutamate (R00260, EC 5.1.1.3). Catalysed by glutamate racemase: murI (BBta_5384).
D-Phenylalanine => Phenylpyruvate. D-Phenylalanine + H2O + Quinone <=> Phenylpyruvate + Ammonia + Hydroquinone (R01374, EC 1.4.5.1). Catalysed by D-amino-acid dehydrogenase: BBta_1259.
D-Phenylalanine <=> Phenylpyruvate. D-Phenylalanine + 2-Oxoglutarate <=> Phenylpyruvate + D-Glutamate (R01582, EC 2.6.1.21). Catalysed by D-alanine transaminase: BBta_1647.
LL-2,6-Diaminoheptanedioate <=> meso-2,6-Diaminoheptanedioate (R02735, EC 5.1.1.7). Catalysed by diaminopimelate epimerase: dapF (BBta_0372).
meso-2,6-Diaminoheptanedioate => L-Lysine. meso-2,6-Diaminoheptanedioate <=> L-Lysine + CO2 (R00451, EC 4.1.1.20). Catalysed by diaminopimelate decarboxylase: lysA (BBta_1147), BBta_0632.
D-Lysine => 6-Amino-2-oxohexanoate. D-Lysine + 2-Oxo acid <=> 6-Amino-2-oxohexanoate + D-Amino acid (R02851, EC 2.6.1.21). Catalysed by D-alanine transaminase: BBta_1647.

The pathway described above: D-Amino acid metabolism - Bradyrhizobium sp. BTAi1
KEGG pathway bbt00470
Class: Metabolism > Metabolism of other amino acids
